Organism: Brenneria salicis ATCC 15712 = DSM 30166. Proteins placed by automatic annotation (unreviewed entries).

Member: N-acetylmuramic acid 6-phosphate etherase (EC 4.2.1.126). Genes: murQ (DES54_12244, A0A366I273)
  N-acetyl-D-muramate 6-phosphate + H2O = N-acetyl-D-glucosamine 6-phosphate + (R)-lactate [RHEA:26410]

Pathway: N-acetylmuramate degradation (amino-sugar metabolism) in Brenneria salicis ATCC 15712 = DSM 30166.
